FMN biosynthesis in Pseudomonas paraeruginosa

Class: Cofactor biosynthesis. Proteins placed by automatic annotation (unreviewed entries).

Sub-pathway: FMN from riboflavin (ATP route)
Step 1 of 1: riboflavin kinase (EC 2.7.1.26); FAD synthase (EC 2.7.7.2). Genes: ribF (CSB93_0021, A0A2R3J1J4)
  riboflavin + ATP = FMN + ADP + H(+) [RHEA:14357]
  FMN + ATP + H(+) = FAD + diphosphate [RHEA:17237]
